L-tryptophan degradation to 2-amino-3-carboxymuconate semialdehyde in Laminaria digitata
Subsystem of phaeogem Laminaria digitata MALE, a genome-scale metabolic model of Laminaria digitata. It holds 4 reactions and 25 genes.

- L-tryptophan + dioxygen -> N-Formyl-L-kynurenine in the cytosol. D-tryptophan:oxygen 2,3-oxidoreductase (decyclizing), encoded by (L_digitata_M_contig146161_1_1 and L_digitata_M_contig135884_1_1) or (L_digitata_M_contig7303_1_1) or (L_digitata_M_contig144650_2_1).
- N-Formyl-L-kynurenine + H2O -> L-kynurenine + formate + H+ in the cytosol. aryl-formylamine amidohydrolase, encoded by (L_digitata_M_contig55851_2_1) or (L_digitata_M_contig85673_1_1) or (L_digitata_M_contig48804_3_1) or (L_digitata_M_contig107252_2_1) or (L_digitata_M_contig141762_2_1).
- L-kynurenine + dioxygen + NADPH + H+ -> 3-hydroxy-L-kynurenine + H2O + NADP+ in the cytosol. Kynurenine 3-monooxygenase, encoded by (L_digitata_M_contig1939_3_1) or (L_digitata_M_contig2447_2_1) or (L_digitata_M_contig61726_2_1) or (L_digitata_M_contig18000_1_1) or (L_digitata_M_contig7855_1_1) or (L_digitata_M_contig6494_1_1 and L_digitata_M_contig39921_1_1) or (L_digitata_M_contig40803_2_1) or (L_digitata_M_contig23699_3_1 and L_digitata_M_contig7855_1_1) or (L_digitata_M_contig8012_3_1) or (L_digitata_M_contig23699_3_1) or (L_digitata_M_contig32688_1_1) or (L_digitata_M_contig124857_1_1 and L_digitata_M_contig144230_1_1 and L_digitata_M_contig70327_1_1) or (L_digitata_M_contig1939_3_1 and L_digitata_M_contig18000_1_1) or (L_digitata_M_contig27345_1_1).
- 3-hydroxy-L-kynurenine + H2O -> H+ + 3-hydroxyanthranilate + L-alanine in the cytosol. Kynureninase, encoded by L_digitata_M_contig127937_1_1.

Genes: L_digitata_M_contig127937_1_1, L_digitata_M_contig55851_2_1, L_digitata_M_contig85673_1_1, L_digitata_M_contig48804_3_1, L_digitata_M_contig107252_2_1, L_digitata_M_contig141762_2_1, L_digitata_M_contig1939_3_1, L_digitata_M_contig2447_2_1, L_digitata_M_contig61726_2_1, L_digitata_M_contig18000_1_1, L_digitata_M_contig7855_1_1, L_digitata_M_contig6494_1_1, L_digitata_M_contig39921_1_1, L_digitata_M_contig40803_2_1, L_digitata_M_contig23699_3_1, L_digitata_M_contig8012_3_1, L_digitata_M_contig32688_1_1, L_digitata_M_contig124857_1_1, L_digitata_M_contig144230_1_1, L_digitata_M_contig70327_1_1, L_digitata_M_contig27345_1_1, L_digitata_M_contig146161_1_1, L_digitata_M_contig135884_1_1, L_digitata_M_contig7303_1_1, L_digitata_M_contig144650_2_1